Organism: Pterocles gutturalis. Proteins placed by automatic annotation (unreviewed entries).

Member: NAD(P)H oxidase (H2O2-forming) (EC 1.6.3.1). Genes: N339_02707 (A0A093CRM8)
  NADH + O2 + H(+) = H2O2 + NAD(+) [RHEA:11264]
  NADPH + O2 + H(+) = H2O2 + NADP(+) [RHEA:11260]

Pathway: thyroid hormone biosynthesis (hormone biosynthesis) in Pterocles gutturalis.
